Limonene and pinene degradation - Chondrinema litorale
KEGG pathway clit00903
Organism: Chondrinema litorale (Prokaryotes > Bacteria > Bacteroidota > Chondrinema)
The steps and any description are KEGG's general ones. This genome's genes are matched to them by orthology.
Class: Metabolism > Metabolism of terpenoids and polyketides

Reactions:
  (3S,6R)-6-Isopropenyl-3-methyl-2-oxo-oxepanone => (5R)-6-Hydroxy-5-isopropenyl-2-methylhexanoate. (3S,6R)-6-Isopropenyl-3-methyl-2-oxo-oxepanone + H2O <=> (5R)-6-Hydroxy-5-isopropenyl-2-methylhexanoate (R06391, EC 3.1.1.83). Catalysed by epsilon-lactone hydrolase: OQ292_12430.
  (4R,7R)-4-Isopropenyl-7-methyl-2-oxo-oxepanone => (3R)-6-Hydroxy-3-isopropenyl-heptanoate. (4R,7R)-4-Isopropenyl-7-methyl-2-oxo-oxepanone + H2O <=> (3R)-6-Hydroxy-3-isopropenyl-heptanoate (R06390, EC 3.1.1.83). Catalysed by epsilon-lactone hydrolase: OQ292_12430.
  Perillyl aldehyde => Perillic acid. Perillyl aldehyde + H2O + NAD+ <=> Perillic acid + NADH + H+ (R06366, EC 1.2.1.3). Catalysed by aldehyde dehydrogenase (NAD+): OQ292_06995.
  (3S,6S)-6-Isopropenyl-3-methyl-2-oxo-oxepanone => (5S)-6-Hydroxy-5-isopropenyl-2-methylhexanoate. (3S,6S)-6-Isopropenyl-3-methyl-2-oxo-oxepanone + H2O <=> (5S)-6-Hydroxy-5-isopropenyl-2-methylhexanoate (R06393, EC 3.1.1.83). Catalysed by epsilon-lactone hydrolase: OQ292_12430.
  (4S,7R)-4-Isopropenyl-7-methyl-2-oxo-oxepanone => (3S)-6-Hydroxy-3-isopropenyl-heptanoate. (4S,7R)-4-Isopropenyl-7-methyl-2-oxo-oxepanone + H2O <=> (3S)-6-Hydroxy-3-isopropenyl-heptanoate (R06392, EC 3.1.1.83). Catalysed by epsilon-lactone hydrolase: OQ292_12430.
